Glycolysis/gluconeogenesis in Pseudomonas putida DLL E4
Subsystem of AGORA2 Pseudomonas putida DLL E4, a genome-scale metabolic model of Pseudomonas putida DLL E4, version 2.01. It holds 28 reactions and 54 genes.
Reactions are grouped by the subsystem they have in other AGORA2 strains.

- Ethanol + NAD+ ⇌ Acetaldehyde + H+ + NADH in the cytoplasm. alcohol dehydrogenase (ethanol) (EC 1.1.1.1, 1.1.1.71), encoded by Pseudomonas_putida_DLL_E4__.RAST.CDS.5264 or Pseudomonas_putida_DLL_E4__.RAST.CDS.2602 or Pseudomonas_putida_DLL_E4__.RAST.CDS.3790 or Pseudomonas_putida_DLL_E4__.RAST.CDS.2588 or Pseudomonas_putida_DLL_E4__.RAST.CDS.3923 or Pseudomonas_putida_DLL_E4__.RAST.CDS.3954 or Pseudomonas_putida_DLL_E4__.RAST.CDS.2425 or Pseudomonas_putida_DLL_E4__.RAST.CDS.3768.
- Acetaldehyde + H2O + NAD+ → Acetate + 2 H+ + NADH in the cytoplasm. Aldehyde Dehydrogenase (Acetaldehyde, NAD) (EC 1.2.1.3, 1.2.1.5), encoded by Pseudomonas_putida_DLL_E4__.RAST.CDS.566 or Pseudomonas_putida_DLL_E4__.RAST.CDS.2495 or Pseudomonas_putida_DLL_E4__.RAST.CDS.2766 or Pseudomonas_putida_DLL_E4__.RAST.CDS.3791 or Pseudomonas_putida_DLL_E4__.RAST.CDS.3584 or Pseudomonas_putida_DLL_E4__.RAST.CDS.6016 or Pseudomonas_putida_DLL_E4__.RAST.CDS.739 or Pseudomonas_putida_DLL_E4__.RAST.CDS.2604 or Pseudomonas_putida_DLL_E4__.RAST.CDS.2586 or Pseudomonas_putida_DLL_E4__.RAST.CDS.3370 or Pseudomonas_putida_DLL_E4__.RAST.CDS.3769 or Pseudomonas_putida_DLL_E4__.RAST.CDS.5644 or Pseudomonas_putida_DLL_E4__.RAST.CDS.3636.
- Acetate + ATP + CoA → Acetyl-CoA + AMP + Diphosphate in the cytoplasm. Acetyl Coenzyme A Synthetase (EC 6.2.1.1), encoded by Pseudomonas_putida_DLL_E4__.RAST.CDS.5210 or Pseudomonas_putida_DLL_E4__.RAST.CDS.4508.
- S-Acetyldihydrolipoamide + CoA ⇌ Acetyl-CoA + dihydrolipoamide in the cytoplasm. pyruvate dehydrogenase (dihydrolipoamide) reversible (EC 2.3.1.12), encoded by Pseudomonas_putida_DLL_E4__.RAST.CDS.347 or Pseudomonas_putida_DLL_E4__.RAST.CDS.578.
- dihydrolipoamide + NAD+ → H+ + lipoamide + NADH in the cytoplasm. pyruvate dehydrogenase (dihydrolipoamide dehydrogenase) (EC 1.8.1.4), encoded by Pseudomonas_putida_DLL_E4__.RAST.CDS.4481 or Pseudomonas_putida_DLL_E4__.RAST.CDS.6106 or Pseudomonas_putida_DLL_E4__.RAST.CDS.4252.
- D-Glyceraldehyde + H2O + NAD+ → D-glycerate + 2 H+ + NADH in the cytoplasm. aldehyde dehydrogenase D glyceraldehyde NAD, encoded by Pseudomonas_putida_DLL_E4__.RAST.CDS.2604 or Pseudomonas_putida_DLL_E4__.RAST.CDS.2586 or Pseudomonas_putida_DLL_E4__.RAST.CDS.3769 or Pseudomonas_putida_DLL_E4__.RAST.CDS.3370 or Pseudomonas_putida_DLL_E4__.RAST.CDS.3636 or Pseudomonas_putida_DLL_E4__.RAST.CDS.5644 or Pseudomonas_putida_DLL_E4__.RAST.CDS.2495 or Pseudomonas_putida_DLL_E4__.RAST.CDS.566 or Pseudomonas_putida_DLL_E4__.RAST.CDS.2766 or Pseudomonas_putida_DLL_E4__.RAST.CDS.3791 or Pseudomonas_putida_DLL_E4__.RAST.CDS.739 or Pseudomonas_putida_DLL_E4__.RAST.CDS.6016 or Pseudomonas_putida_DLL_E4__.RAST.CDS.3584.
- D-Glycerate 2-phosphate ⇌ H2O + Phosphoenolpyruvate in the cytoplasm. Enolase (EC 4.2.1.11), encoded by Pseudomonas_putida_DLL_E4__.RAST.CDS.1203 or Pseudomonas_putida_DLL_E4__.RAST.CDS.1553.
- ADP + H+ + Phosphoenolpyruvate → ATP + Pyruvate in the cytoplasm. Pyruvate Kinase (EC 2.7.1.40), encoded by Pseudomonas_putida_DLL_E4__.RAST.CDS.4368 or Pseudomonas_putida_DLL_E4__.RAST.CDS.4946.
- L-lactate + NAD+ ⇌ H+ + NADH + Pyruvate in the cytoplasm. L-Lactate Dehydrogenase (EC 1.1.1.27), encoded by Pseudomonas_putida_DLL_E4__.RAST.CDS.5245.
- ATP + H2O + Pyruvate → AMP + 2 H+ + Phosphoenolpyruvate + phosphate in the cytoplasm. phosphoenolpyruvate synthase (EC 2.7.9.2), encoded by Pseudomonas_putida_DLL_E4__.RAST.CDS.2027 or Pseudomonas_putida_DLL_E4__.RAST.CDS.773.
- ATP + D-Fructose 1-phosphate → ADP + D-Fructose 1,6-bisphosphate + H+ in the cytoplasm. fructose-1-phosphate kinase (EC 2.7.1.56), encoded by Pseudomonas_putida_DLL_E4__.RAST.CDS.837 and unknown gene.
- D-Fructose 1,6-bisphosphate ⇌ Dihydroxyacetone phosphate + Glyceraldehyde 3-phosphate in the cytoplasm. Fructose-Bisphosphate Aldolase (EC 4.1.2.13), encoded by Pseudomonas_putida_DLL_E4__.RAST.CDS.5476.
- Dihydroxyacetone phosphate ⇌ Glyceraldehyde 3-phosphate in the cytoplasm. Triose-Phosphate Isomerase (EC 5.3.1.1), encoded by Pseudomonas_putida_DLL_E4__.RAST.CDS.5224.
- Glyceraldehyde 3-phosphate + NAD+ + phosphate ⇌ 3-Phospho-D-glyceroyl phosphate + H+ + NADH in the cytoplasm. Glyceraldehyde-3-Phosphate Dehydrogenase (EC 1.2.1.12, 1.2.1.59), encoded by Pseudomonas_putida_DLL_E4__.RAST.CDS.2642 or Pseudomonas_putida_DLL_E4__.RAST.CDS.1037 or Pseudomonas_putida_DLL_E4__.RAST.CDS.1372.
- Glyceraldehyde 3-phosphate + NADP+ + phosphate ⇌ 3-Phospho-D-glyceroyl phosphate + H+ + NADPH in the cytoplasm. D-Glyceraldehyde-3-phosphate:NADP+ oxidoreductase(phosphorylating) (EC 1.2.1.13, 1.2.1.59), encoded by Pseudomonas_putida_DLL_E4__.RAST.CDS.2097.
- 3-Phospho-D-glycerate + ATP ⇌ 3-Phospho-D-glyceroyl phosphate + ADP in the cytoplasm. Phosphoglycerate Kinase (EC 2.7.2.3), encoded by Pseudomonas_putida_DLL_E4__.RAST.CDS.5479.
- D-Fructose 1,6-bisphosphate + H2O → D-Fructose 6-phosphate + phosphate in the cytoplasm. Fructose-Bisphosphatase (EC 3.1.3.11), encoded by Pseudomonas_putida_DLL_E4__.RAST.CDS.5561.
- beta-D-glucose 6-phosphate ⇌ D-Fructose 6-phosphate in the cytoplasm. beta-D-Glucose 6-phosphate ketol-isomerase (EC 5.3.1.9), encoded by Pseudomonas_putida_DLL_E4__.RAST.CDS.5209.
- ATP + D-Fructose 6-phosphate → ADP + D-Fructose 1,6-bisphosphate + H+ in the cytoplasm. Phosphofructokinase (EC 2.7.1.11), no gene assigned.
- D-Glucose 6-phosphate ⇌ D-Fructose 6-phosphate in the cytoplasm. Glucose-6-Phosphate Isomerase (EC 5.3.1.9), encoded by Pseudomonas_putida_DLL_E4__.RAST.CDS.5209.
- beta D-glucose ⇌ D-glucose in the cytoplasm. aldose 1-epimerase (glucose), reversible (EC 5.1.3.3), encoded by Pseudomonas_putida_DLL_E4__.RAST.CDS.1048 or Pseudomonas_putida_DLL_E4__.RAST.CDS.1383 or Pseudomonas_putida_DLL_E4__.RAST.CDS.6068.
- ATP + D-glucose → ADP + D-Glucose 6-phosphate + H+ in the cytoplasm. Hexokinase (D-Glucose:ATP) (EC 2.7.1.1, 2.7.1.2), encoded by Pseudomonas_putida_DLL_E4__.RAST.CDS.1039 or Pseudomonas_putida_DLL_E4__.RAST.CDS.1374.
- D-Glucose 6-phosphate ⇌ beta-D-glucose 6-phosphate in the cytoplasm. alpha-D-Glucose 6-phosphate ketol-isomerase (EC 5.3.1.9), encoded by Pseudomonas_putida_DLL_E4__.RAST.CDS.5209.
- beta D-Glucose 1-phosphate ⇌ beta-D-glucose 6-phosphate in the cytoplasm. phosphoglucomutase (EC 5.4.2.2), encoded by Pseudomonas_putida_DLL_E4__.RAST.CDS.3234.
- D-Glucose 1-phosphate ⇌ D-Glucose 6-phosphate in the cytoplasm. Phosphoglucomutase (EC 5.4.2.2, 5.4.2.5, 5.4.2.8), encoded by Pseudomonas_putida_DLL_E4__.RAST.CDS.6024 or Pseudomonas_putida_DLL_E4__.RAST.CDS.3515.
- ATP + beta D-glucose → ADP + beta-D-glucose 6-phosphate + H+ in the cytoplasm. ATPD-glucose 6-phosphotransferase (EC 2.7.1.1), encoded by Pseudomonas_putida_DLL_E4__.RAST.CDS.1039 or Pseudomonas_putida_DLL_E4__.RAST.CDS.1374.
- ATP + D-Tagatose 6-phosphate → ADP + H+ + D-Tagatose 1,6-biphosphate in the cytoplasm. Phosphofructokinase (EC 2.7.1.11), encoded by unknown gene and Pseudomonas_putida_DLL_E4__.RAST.CDS.837.
- D-Glycerate 2-phosphate ⇌ 3-Phospho-D-glycerate in the cytoplasm. Phosphoglycerate Mutase (EC 5.4.2.1, 5.4.2.11, 5.4.2.12), encoded by Pseudomonas_putida_DLL_E4__.RAST.CDS.5579.

Genes: Pseudomonas_putida_DLL_E4__.RAST.CDS.5210, Pseudomonas_putida_DLL_E4__.RAST.CDS.4508, Pseudomonas_putida_DLL_E4__.RAST.CDS.5264, Pseudomonas_putida_DLL_E4__.RAST.CDS.2602, Pseudomonas_putida_DLL_E4__.RAST.CDS.3790, Pseudomonas_putida_DLL_E4__.RAST.CDS.2588, Pseudomonas_putida_DLL_E4__.RAST.CDS.3923, Pseudomonas_putida_DLL_E4__.RAST.CDS.3954, Pseudomonas_putida_DLL_E4__.RAST.CDS.2425, Pseudomonas_putida_DLL_E4__.RAST.CDS.3768, Pseudomonas_putida_DLL_E4__.RAST.CDS.566, Pseudomonas_putida_DLL_E4__.RAST.CDS.2495, Pseudomonas_putida_DLL_E4__.RAST.CDS.2766, Pseudomonas_putida_DLL_E4__.RAST.CDS.3791, Pseudomonas_putida_DLL_E4__.RAST.CDS.3584, Pseudomonas_putida_DLL_E4__.RAST.CDS.6016, Pseudomonas_putida_DLL_E4__.RAST.CDS.739, Pseudomonas_putida_DLL_E4__.RAST.CDS.2604, Pseudomonas_putida_DLL_E4__.RAST.CDS.2586, Pseudomonas_putida_DLL_E4__.RAST.CDS.3370, Pseudomonas_putida_DLL_E4__.RAST.CDS.3769, Pseudomonas_putida_DLL_E4__.RAST.CDS.5644, Pseudomonas_putida_DLL_E4__.RAST.CDS.3636, Pseudomonas_putida_DLL_E4__.RAST.CDS.1203, Pseudomonas_putida_DLL_E4__.RAST.CDS.1553, Pseudomonas_putida_DLL_E4__.RAST.CDS.5476, Pseudomonas_putida_DLL_E4__.RAST.CDS.5561, Pseudomonas_putida_DLL_E4__.RAST.CDS.837, Pseudomonas_putida_DLL_E4__.RAST.CDS.5209, Pseudomonas_putida_DLL_E4__.RAST.CDS.1048, Pseudomonas_putida_DLL_E4__.RAST.CDS.1383, Pseudomonas_putida_DLL_E4__.RAST.CDS.6068, Pseudomonas_putida_DLL_E4__.RAST.CDS.2642, Pseudomonas_putida_DLL_E4__.RAST.CDS.1037, Pseudomonas_putida_DLL_E4__.RAST.CDS.1372, Pseudomonas_putida_DLL_E4__.RAST.CDS.2097, Pseudomonas_putida_DLL_E4__.RAST.CDS.1039, Pseudomonas_putida_DLL_E4__.RAST.CDS.1374, Pseudomonas_putida_DLL_E4__.RAST.CDS.5245, Pseudomonas_putida_DLL_E4__.RAST.CDS.347, Pseudomonas_putida_DLL_E4__.RAST.CDS.578, Pseudomonas_putida_DLL_E4__.RAST.CDS.4481, Pseudomonas_putida_DLL_E4__.RAST.CDS.6106, Pseudomonas_putida_DLL_E4__.RAST.CDS.4252, Pseudomonas_putida_DLL_E4__.RAST.CDS.5479, Pseudomonas_putida_DLL_E4__.RAST.CDS.5579, Pseudomonas_putida_DLL_E4__.RAST.CDS.6024, Pseudomonas_putida_DLL_E4__.RAST.CDS.3515, Pseudomonas_putida_DLL_E4__.RAST.CDS.3234, Pseudomonas_putida_DLL_E4__.RAST.CDS.2027, Pseudomonas_putida_DLL_E4__.RAST.CDS.773, Pseudomonas_putida_DLL_E4__.RAST.CDS.4368, Pseudomonas_putida_DLL_E4__.RAST.CDS.4946, Pseudomonas_putida_DLL_E4__.RAST.CDS.5224